Protein lipoylation via endogenous pathway in Steccherinum ochraceum

Class: Protein modification. Proteins placed by automatic annotation (unreviewed entries).

Sub-pathway: protein N(6)-(lipoyl)lysine from octanoyl-[acyl-carrier-protein]
Step 2 of 2: lipoyl synthase (EC 2.8.1.8). Genes: EIP91_000641 (A0A4R0RFM9)
  [[Fe-S] cluster scaffold protein carrying a second [4Fe-4S](2+) cluster] + N(6)-octanoyl-L-lysyl-[protein] + 2 oxidized [2Fe-2S]-[ferredoxin] + 2 S-adenosyl-L-methionine + 4 H(+) = [[Fe-S] cluster scaffold protein] + N(6)-[(R)-dihydrolipoyl]-L-lysyl-[protein] + 4 Fe(3+) + 2 hydrogen sulfide + 2 5'-deoxyadenosine + 2 L-methionine + 2 reduced [2Fe-2S]-[ferredoxin] [RHEA:16585]

Not placed at a step:
Other members. Genes: EIP91_006202 (A0A4R0REF8)
